A KEGG organism pathway
Organism: Melaminivora jejuensis (Prokaryotes > Bacteria > Betaproteobacteria > Melaminivora)
Projected from a reference pathway through KEGG orthologs, so not all of it need apply to this organism.

Reaction sequence 1
Step 1: Acetyl-CoA + Oxaloacetate <=> Citrate. Citrate + CoA <=> Acetyl-CoA + H2O + Oxaloacetate (R00351, EC 2.3.3.1). Catalysed by citrate synthase: LVC68_06250.
Step 2: Citrate <=> Isocitrate. Citrate <=> cis-Aconitate + H2O (R01325, EC 4.2.1.3). Catalysed by aconitate hydratase: LVC68_12755; aconitate hydratase 2 / 2-methylisocitrate dehydratase: acnB (LVC68_06300). Then: Isocitrate <=> cis-Aconitate + H2O (R01900, EC 4.2.1.3). Catalysed by aconitate hydratase: LVC68_12755; aconitate hydratase 2 / 2-methylisocitrate dehydratase: acnB. Alternatively: Citrate <=> Isocitrate (R01324, EC 4.2.1.3). Catalysed by aconitate hydratase: LVC68_12755; aconitate hydratase 2 / 2-methylisocitrate dehydratase: acnB.
Step 3: Isocitrate => 2-Oxoglutarate. Isocitrate + NADP+ <=> Oxalosuccinate + NADPH + H+ (R01899, EC 1.1.1.42). Catalysed by isocitrate dehydrogenase: icd (LVC68_10330), LVC68_10340. Then: Oxalosuccinate <=> 2-Oxoglutarate + CO2 (R00268, EC 1.1.1.42). Catalysed by isocitrate dehydrogenase: icd, LVC68_10340. Alternatively: Isocitrate + NADP+ <=> 2-Oxoglutarate + CO2 + NADPH + H+ (R00267, EC 1.1.1.42). Catalysed by isocitrate dehydrogenase: icd, LVC68_10340.
Step 4: 2-Oxoglutarate + Enzyme N6-(lipoyl)lysine => [Dihydrolipoyllysine-residue succinyltransferase] S-succinyldihydrolipoyllysine. 2-Oxoglutarate + Thiamin diphosphate <=> 3-Carboxy-1-hydroxypropyl-ThPP + CO2 (R00621, EC 1.2.4.2). Catalysed by 2-oxoglutarate dehydrogenase E1 component: LVC68_06940. Then: 3-Carboxy-1-hydroxypropyl-ThPP + Enzyme N6-(lipoyl)lysine <=> [Dihydrolipoyllysine-residue succinyltransferase] S-succinyldihydrolipoyllysine + Thiamin diphosphate (R03316, EC 1.2.4.2). Catalysed by 2-oxoglutarate dehydrogenase E1 component: LVC68_06940. Alternatively: 2-Oxoglutarate + Enzyme N6-(lipoyl)lysine <=> [Dihydrolipoyllysine-residue succinyltransferase] S-succinyldihydrolipoyllysine + CO2 (R01700, EC 1.2.4.2). Catalysed by 2-oxoglutarate dehydrogenase E1 component: LVC68_06940.
Step 5: [Dihydrolipoyllysine-residue succinyltransferase] S-succinyldihydrolipoyllysine <=> Succinyl-CoA + Enzyme N6-(dihydrolipoyl)lysine. Succinyl-CoA + Enzyme N6-(dihydrolipoyl)lysine <=> CoA + [Dihydrolipoyllysine-residue succinyltransferase] S-succinyldihydrolipoyllysine (R02570, EC 2.3.1.61). Catalysed by 2-oxoglutarate dehydrogenase E2 component (dihydrolipoamide succinyltransferase): odhB (LVC68_06945).
Step 6: Enzyme N6-(dihydrolipoyl)lysine <=> Enzyme N6-(lipoyl)lysine. Enzyme N6-(dihydrolipoyl)lysine + NAD+ <=> Enzyme N6-(lipoyl)lysine + NADH + H+ (R07618, EC 1.8.1.4). Catalysed by dihydrolipoyl dehydrogenase: lpdA (LVC68_06950), lpdA (LVC68_07870), LVC68_10110, lpdA (LVC68_14605).
Step 7: Succinyl-CoA <=> Succinate. ATP + Succinate + CoA <=> ADP + Orthophosphate + Succinyl-CoA (R00405, EC 6.2.1.5). Catalysed by succinyl-CoA synthetase alpha subunit: sucD (LVC68_15650); succinyl-CoA synthetase beta subunit: sucC (LVC68_15645).
Step 8: Succinate <=> Fumarate. Quinone + Succinate <=> Hydroquinone + Fumarate (R02164, EC 1.3.5.1). Catalysed by succinate dehydrogenase flavoprotein subunit: sdhA (LVC68_06265); succinate dehydrogenase iron-sulfur subunit: LVC68_06260; succinate dehydrogenase cytochrome b subunit: sdhC (LVC68_06275); succinate dehydrogenase membrane anchor subunit: sdhD (LVC68_06270).
Step 9: Fumarate <=> (S)-Malate. (S)-Malate <=> Fumarate + H2O (R01082, EC 4.2.1.2). Catalysed by fumarate hydratase, class I: LVC68_12960; fumarate hydratase, class II: fumC (LVC68_12955).
Step 10: (S)-Malate <=> Oxaloacetate. (S)-Malate + NAD+ <=> Oxaloacetate + NADH + H+ (R00342, EC 1.1.1.37). Catalysed by malate dehydrogenase: LVC68_06285.

Reaction sequence 2
Step 1: Pyruvate + Thiamin diphosphate => 2-(alpha-Hydroxyethyl)thiamine diphosphate. Pyruvate + Thiamin diphosphate <=> 2-(alpha-Hydroxyethyl)thiamine diphosphate + CO2 (R00014, EC 1.2.4.1). Catalysed by pyruvate dehydrogenase E1 component: aceE (LVC68_07860).
Step 2: 2-(alpha-Hydroxyethyl)thiamine diphosphate + Enzyme N6-(lipoyl)lysine <=> [Dihydrolipoyllysine-residue acetyltransferase] S-acetyldihydrolipoyllysine + Thiamin diphosphate (R03270, EC 1.2.4.1). Catalysed by pyruvate dehydrogenase E1 component: aceE.
Step 3: [Dihydrolipoyllysine-residue acetyltransferase] S-acetyldihydrolipoyllysine <=> Acetyl-CoA + Enzyme N6-(dihydrolipoyl)lysine. Acetyl-CoA + Enzyme N6-(dihydrolipoyl)lysine <=> CoA + [Dihydrolipoyllysine-residue acetyltransferase] S-acetyldihydrolipoyllysine (R02569, EC 2.3.1.12). Catalysed by pyruvate dehydrogenase E2 component (dihydrolipoyllysine-residue acetyltransferase): aceF (LVC68_07865).
Alternative to steps 1-3: Pyruvate => Acetyl-CoA. Pyruvate + CoA + NAD+ <=> Acetyl-CoA + CO2 + NADH + H+ (R00209, EC 1.2.1.104). Catalysed by pyruvate dehydrogenase E1 component: aceE; dihydrolipoyl dehydrogenase: lpdA, LVC68_10110; pyruvate dehydrogenase E2 component (dihydrolipoyllysine-residue acetyltransferase): aceF.
Step 4: Enzyme N6-(dihydrolipoyl)lysine <=> Enzyme N6-(lipoyl)lysine. Reaction R07618 (lpdA, LVC68_10110), as in step 6 of reaction sequence 1.

Further reactions
Oxaloacetate => Phosphoenolpyruvate. GTP + Oxaloacetate <=> GDP + Phosphoenolpyruvate + CO2 (R00431, EC 4.1.1.32). Catalysed by phosphoenolpyruvate carboxykinase (GTP): LVC68_16730.
Oxaloacetate => Phosphoenolpyruvate. ITP + Oxaloacetate <=> IDP + Phosphoenolpyruvate + CO2 (R00726, EC 4.1.1.32). Catalysed by phosphoenolpyruvate carboxykinase (GTP): LVC68_16730.

This pathway is Citrate cycle (TCA cycle) - Melaminivora jejuensis.
KEGG pathway mje00020
Class: Metabolism > Carbohydrate metabolism

Modules complete in this genome
Citrate cycle, first carbon oxidation, oxaloacetate => 2-oxoglutarate (M00010)
Citrate cycle, second carbon oxidation, 2-oxoglutarate => oxaloacetate (M00011)
Gluconeogenesis, oxaloacetate => fructose-6P (M00003)
Citrate cycle (TCA cycle, Krebs cycle) (M00009)
Pyruvate oxidation, pyruvate => acetyl-CoA (M00307)
Methylcitrate cycle (M00982)
